A KEGG organism pathway
Organism: Algoriphagus sp. NBT04N3 (Prokaryotes > Bacteria > Bacteroidota > Algoriphagus)
The steps and any description are KEGG's general ones. This genome's genes are matched to them by orthology.

Reactions:
  Nitrous oxide => Nitrogen. Nitrogen + 2 Ferricytochrome c + H2O <=> Nitrous oxide + 2 Ferrocytochrome c + 2 H+ (R02804, EC 1.7.2.4). Catalysed by nitrous-oxide reductase: nosZ (GYM62_12065).
  Ammonia => L-Glutamine. ATP + L-Glutamate + Ammonia <=> ADP + Orthophosphate + L-Glutamine (R00253, EC 6.3.1.2). Catalysed by glutamine synthetase: GYM62_04515.
  L-Glutamate <=> Ammonia. L-Glutamate + NAD+ + H2O <=> 2-Oxoglutarate + Ammonia + NADH + H+ (R00243, EC 1.4.1.3). Catalysed by glutamate dehydrogenase (NAD(P)+): GYM62_20100.
  L-Glutamate <=> Ammonia. L-Glutamate + NADP+ + H2O <=> 2-Oxoglutarate + Ammonia + NADPH + H+ (R00248, EC 1.4.1.13, 1.4.1.3). Catalysed by glutamate dehydrogenase (NAD(P)+): GYM62_20100; glutamate synthase (NADPH) large chain: gltB (GYM62_18775); glutamate synthase (NADPH) small chain: GYM62_18770.
  L-Glutamine => L-Glutamate. 2 L-Glutamate + NADP+ <=> L-Glutamine + 2-Oxoglutarate + NADPH + H+ (R00114, EC 1.4.1.13). Catalysed by glutamate synthase (NADPH) large chain: gltB; glutamate synthase (NADPH) small chain: GYM62_18770.
  CO2 => HCO3-. HCO3- + H+ <=> CO2 + H2O (R10092, EC 4.2.1.1). Catalysed by carbonic anhydrase: can (GYM62_06920).
  Nitrile => Ammonia. Nitrile + 2 H2O <=> Carboxylate + Ammonia (R00540, EC 3.5.5.1). Catalysed by nitrilase: GYM62_01365.

This pathway is Nitrogen metabolism - Algoriphagus sp. NBT04N3.
KEGG pathway algo00910
Class: Metabolism > Energy metabolism

The biological process of the nitrogen cycle is a complex interplay among different microorganisms catalyzing different reactions, where nitrogen is found in various oxidation states ranging from +5 in nitrate to -3 in ammonia. The core nitrogen cycle involves four reduction pathways and two oxidation pathways. Nitrogen fixation is the process of reducing atmospheric molecular nitrogen to ammonia, a biologically useful reduced form incorporated into amino acids and other vital compounds. The ability of fixing atmospheric nitrogen by the nitrogenase enzyme complex is present in restricted prokaryotes (diazotrophs). The other reduction pathways are assimilatory nitrate reduction and dissimilatory nitrate reduction both for conversion to ammonia, and denitrification. Denitrification is a respiration in which nitrate or nitrite is reduced as a terminal electron acceptor under low oxygen or anoxic conditions, producing gaseous nitrogen compounds (N2, NO and N2O) to the atmosphere. The two oxidation pathways are nitrification and anaerobic ammonium oxidation (anammox). Nitrification is the oxidation of ammonia (NH3) with oxygen into nitrite followed by the oxidation of nitrite into nitrate. The first step is performed by ammonia-oxidizing microorganisms (e.g., Nitrosomonas and Nitrosococcus) and the second step by nitrite-oxidizing microorganisms (e.g., Nitrobacter). Anammox is a biochemical process of oxidizing ammonium (NH4+) into dinitrogen gas (N2) using nitrite as an electron acceptor. It occurs in the anammoxosome, a membrane bound compartment inside the cytoplasm, of anammox bacteria (e.g., Planctomycetes).
